L-proline degradation into L-glutamate in Falsigemmobacter faecalis

Class: Amino-acid degradation. Proteins placed by automatic annotation (unreviewed entries).

Sub-pathway: L-glutamate from L-proline
Step 2 of 2: L-glutamate gamma-semialdehyde dehydrogenase (EC 1.2.1.88); proline dehydrogenase (EC 1.5.5.2). Genes: putA (EG244_18425, A0A3P3D7E3)
  L-glutamate 5-semialdehyde + NAD(+) + H2O = L-glutamate + NADH + 2 H(+) [RHEA:30235]
  L-proline + a quinone = (S)-1-pyrroline-5-carboxylate + a quinol + H(+) [RHEA:23784]
